Organism: Eucalyptus grandis
Source: MapMan bin assignment (PLAZA 5.0)

Genes assigned to this bin (1):
- LOC104415260 (beta-glucosidase-like SFR2, chloroplastic)

MapMan bin: Lipid metabolism > galactolipid and sulfolipid biosynthesis > galactolipid galactosyltransferase (SFR2)
Identifier: 5.3.4
Parent bin: Lipid metabolism > galactolipid and sulfolipid biosynthesis
